Pyridoxal 5'-phosphate biosynthesis in Protaetiibacter larvae

Class: Cofactor biosynthesis. Proteins placed by automatic annotation (unreviewed entries).

Member: pyridoxal 5'-phosphate synthase (glutamine hydrolyzing) (EC 4.3.3.6). Genes: pdxS (FLP23_09115, A0A5C1Y8R7)
  aldehydo-D-ribose 5-phosphate + D-glyceraldehyde 3-phosphate + L-glutamine = pyridoxal 5'-phosphate + L-glutamate + phosphate + 3 H2O + H(+) [RHEA:31507]
Member: pyridoxal 5'-phosphate synthase (glutamine hydrolyzing) (EC 4.3.3.6); glutaminase (EC 3.5.1.2). Genes: pdxT (FLP23_09110, A0A5C1YAC8)
  aldehydo-D-ribose 5-phosphate + D-glyceraldehyde 3-phosphate + L-glutamine = pyridoxal 5'-phosphate + L-glutamate + phosphate + 3 H2O + H(+) [RHEA:31507]
  L-glutamine + H2O = L-glutamate + NH4(+) [RHEA:15889]
